Organism: Mus musculus (translated from human by orthology)
Evidence: text mining, prediction, high-throughput screens or automatic expansion of pathway diagrams; not curated as such by hand

Text-mined or predicted regulation:
1. Fos (Protein c-Fos) induces transcription of [this gene product] [ExTRI, PAZAR, DoRothEA confidence D; PMID 2112105, 8617242]
2. Nfe2l2 (Nuclear factor erythroid 2-related factor 2) induces transcription of [this gene product] [ExTRI; PMID 17077087, 22521774]
3. Tp53 (Cellular tumor antigen p53) induces transcription of [this gene product] [ExTRI; PMID 15790310, 17077087]
4. Esr1 (Estrogen receptor) induces transcription of [this gene product] [ExTRI; PMID 1587835]
5. Jun (Transcription factor Jun) induces transcription of [this gene product] [ExTRI; PMID 2112105]
6. Junb (Transcription factor JunB) induces transcription of [this gene product] [ExTRI; PMID 8617242]
7. Jund (Transcription factor JunD) induces transcription of [this gene product] [ExTRI; PMID 8617242]
8. Maf (Transcription factor Maf) induces transcription of [this gene product] [ExTRI; PMID 12149651]
9. Nr1h4 (Bile acid receptor) induces transcription of [this gene product] [ExTRI; PMID 24321096]
10. Sp1 induces transcription of [this gene product] [ExTRI; PMID 15790310]
11. Sp3 (Transcription factor Sp3) induces transcription of [this gene product] [ExTRI; PMID 15790310]
12. Transcription factors without a cited paper, each regulates transcription of [this gene product]: Cdx2, Nr1h2, Stat5b [ReMap, DoRothEA confidence D]; Ctcf, Egr1, Ets1, Foxa1, Gata3, Hnf4a, Prdm14, Sox2, Spi1, Tfap2c [PAZAR, DoRothEA confidence D]

Target: Gstk1
Identifier: Q9DCM2
Protein name: Glutathione S-transferase kappa 1